A KEGG organism pathway
Organism: Pectobacterium sinaloense (Prokaryotes > Bacteria > Enterobacteria > Pectobacterium)
Projected from a reference pathway through KEGG orthologs, so not all of it need apply to this organism.
Only part of this genome's gene assignments is listed here.

Interactions and regulation (reference wiring, genes placed by orthology)
Orthophosphate is linked to phoR (relation type not given).
Nitrate/Nitrite is linked to narX (relation type not given).
narX activates narL by phosphorylation.
narL represses expression of frdA, frdC and frdD.
narL induces expression of narI.
Magnesium cation is linked to phoQ (relation type not given).
phoQ activates phoP by phosphorylation.
Polymyxin B is linked to phoQ (relation type not given).
D-Glucose 6-phosphate is linked to uhpC (relation type not given).
pmrA induces expression of arnB.
L-Noradrenaline/L-Adrenaline activates qseC.
qseC activates qseB by phosphorylation.
qseB induces expression of motA.
glnD activates glnB.
glnB activates glnL.
glnL activates glnG by phosphorylation.
glnG induces expression of glnA.
Nitrogen is linked to glnL (relation type not given).
L-Noradrenaline/L-Adrenaline is linked to qseC (relation type not given).
cheR activates ACSJGL_00815 [trg] by methylation.

Genes
frdA (ACSJGL_00130): succinate dehydrogenase flavoprotein subunit [K00244; EC 1.3.5.1]
frdC (ACSJGL_00120): succinate dehydrogenase subunit C [K00246]
frdD (ACSJGL_00115): succinate dehydrogenase subunit D [K00247]
narI (ACSJGL_07695): nitrate reductase gamma subunit [K00374; EC 1.7.5.1, 1.7.99.-]
cydX (ACSJGL_12140): cytochrome bd-I ubiquinol oxidase subunit X [K00424; EC 7.1.1.7]
cydA (ACSJGL_04670): cytochrome bd ubiquinol oxidase subunit I [K00425; EC 7.1.1.7]
cydA (ACSJGL_12150): cytochrome bd ubiquinol oxidase subunit I [K00425; EC 7.1.1.7]
cheR (ACSJGL_05375): chemotaxis protein methyltransferase CheR [K00575; EC 2.1.1.80]
glnD (ACSJGL_13520): [protein-PII] uridylyltransferase [K00990; EC 2.7.7.59]
atoD (ACSJGL_12575): acetate CoA/acetoacetate CoA-transferase alpha subunit [K01034; EC 2.8.3.8, 2.8.3.9]
pemA (ACSJGL_03395): pectinesterase [K01051; EC 3.1.1.11]
pemB (ACSJGL_17620): pectinesterase [K01051; EC 3.1.1.11]
citF (ACSJGL_09895): citrate lyase subunit alpha / citrate CoA-transferase [K01643; EC 2.8.3.10]
citD (ACSJGL_09905): citrate lyase subunit gamma (acyl carrier protein) [K01646]
citC (ACSJGL_09910): [citrate (pro-3S)-lyase] ligase [K01910; EC 6.2.1.22]
glnA (ACSJGL_18100): glutamine synthetase [K01915; EC 6.3.1.2]
flgM (ACSJGL_05415): negative regulator of flagellin synthesis FlgM [K02398]
motA (ACSJGL_05350): chemotaxis protein MotA [K02556]
rpoN (ACSJGL_16510): RNA polymerase sigma-54 factor [K03092]
cheA (ACSJGL_05360): two-component system, chemotaxis family, sensor kinase CheA [K03407; EC 2.7.13.3]
csrA (ACSJGL_02765): carbon storage regulator [K03563]
glnB (ACSJGL_03390): nitrogen regulatory protein P-II 1 [K04751]
degP (ACSJGL_03145): serine protease Do [K04771; EC 3.4.21.107]
ACSJGL_00815: methyl-accepting chemotaxis protein [K05876]
citX (ACSJGL_09890): holo-ACP synthase [K05964; EC 2.7.7.61]
citG (ACSJGL_09885): triphosphoribosyl-dephospho-CoA synthase [K05966; EC 2.4.2.52]
phoR (ACSJGL_13250): two-component system, OmpR family, phosphate regulon sensor histidine kinase PhoR [K07636; EC 2.7.13.3]
phoQ (ACSJGL_09380): two-component system, OmpR family, sensor histidine kinase PhoQ [K07637; EC 2.7.13.3]
rstB (ACSJGL_07600): two-component system, OmpR family, sensor histidine kinase RstB [K07639; EC 2.7.13.3]
qseC (ACSJGL_18235): two-component system, OmpR family, sensor histidine kinase QseC [K07645; EC 2.7.13.3]
ompR (ACSJGL_20105): two-component system, OmpR family, phosphate regulon response regulator OmpR [K07659]
phoP (ACSJGL_09375): two-component system, OmpR family, response regulator PhoP [K07660]
qseB (ACSJGL_18230): two-component system, OmpR family, response regulator QseB [K07666]
narX (ACSJGL_07670): two-component system, NarL family, nitrate/nitrite sensor histidine kinase NarX [K07673; EC 2.7.13.3]
narL (ACSJGL_07665): two-component system, NarL family, nitrate/nitrite response regulator NarL [K07684]
glnL (ACSJGL_18105): two-component system, NtrC family, nitrogen regulation sensor histidine kinase GlnL [K07708; EC 2.7.13.3]
glnG (ACSJGL_18110): two-component system, NtrC family, nitrogen regulation response regulator GlnG [K07712]
pmrA (ACSJGL_20400): two-component system, OmpR family, response regulator BasR [K07771]
uhpC (ACSJGL_11525): MFS transporter, OPA family, sugar phosphate sensor protein UhpC [K07783]
arnB (ACSJGL_03985): UDP-4-amino-4-deoxy-L-arabinose-oxoglutarate aminotransferase [K07806; EC 2.6.1.87]
gltK (ACSJGL_12430): glutamate/aspartate transport system permease protein [K10002]
crp (ACSJGL_20330): CRP/FNR family transcriptional regulator, cyclic AMP receptor protein [K10914]
tolC (ACSJGL_16245): outer membrane protein [K12340]

The pathway described above: Two-component system - Pectobacterium sinaloense
KEGG pathway psia02020
Class: Environmental Information Processing > Signal transduction

Two-component signal transduction systems enable bacteria to sense, respond, and adapt to changes in their environment or in their intracellular state. Each two-component system consists of a sensor protein-histidine kinase (HK) and a response regulator (RR). In the prototypical two-component pathway, the sensor HK phosphorylates its own conserved His residue in response to a signal(s) in the environment. Subsequently, the phosphoryl group of HK is transferred onto a specific Asp residue on the RR. The activated RR can then effect changes in cellular physiology, often by regulating gene expression. Two-component pathways thus often enable cells to sense and respond to stimuli by inducing changes in transcription.
